A KEGG organism pathway
Organism: Streptomyces goshikiensis (Prokaryotes > Bacteria > Actinomycetota > Streptomyces)
The steps and any description are KEGG's general ones. This genome's genes are matched to them by orthology.

Reaction sequence 1 (genes listed for only part of it)
1) Acetyl-CoA <=> Malonyl-CoA. ATP + Acetyl-CoA + HCO3- <=> ADP + Orthophosphate + Malonyl-CoA (R00742, EC 6.4.1.2). Catalysed by acetyl-CoA/propionyl-CoA/long-chain acyl-CoA carboxylase, biotin carboxylase, biotin carboxyl carrier protein: PET44_20380.
2) Malonyl-CoA => Malonyl-[acyl-carrier protein]. Malonyl-CoA + Acyl-carrier protein <=> CoA + Malonyl-[acyl-carrier protein] (R01626, EC 2.3.1.39). Catalysed by [acyl-carrier-protein] S-malonyltransferase: PET44_10750, PET44_03195, PET44_03375.
3) From the substrate of step 1: Acetyl-CoA => Acetyl-[acyl-carrier protein]. Reaction R01624. No gene is listed for this step.
4) Acetyl-[acyl-carrier protein] + Malonyl-[acyl-carrier protein] => Acetoacetyl-[acp]. Acetyl-[acyl-carrier protein] + Malonyl-[acyl-carrier protein] <=> Acetoacetyl-[acp] + CO2 + Acyl-carrier protein (R04355, EC 2.3.1.179). Catalysed by 3-oxoacyl-[acyl-carrier-protein] synthase II: fabF (PET44_10765), PET44_31915, PET44_35155.
- Alternative to steps 3-4: Acetyl-CoA + Malonyl-[acyl-carrier protein] => Acetoacetyl-[acp]. Acetyl-CoA + Malonyl-[acyl-carrier protein] <=> Acetoacetyl-[acp] + CoA + CO2 (R10707, EC 2.3.1.180). Catalysed by 3-oxoacyl-[acyl-carrier-protein] synthase III: PET44_10755, PET44_26315, PET44_01220.

Further reactions
- Acetoacetyl-[acp] <=> (3R)-3-Hydroxybutanoyl-[acyl-carrier protein]. (3R)-3-Hydroxybutanoyl-[acyl-carrier protein] + NADP+ <=> Acetoacetyl-[acp] + NADPH + H+ (R04533, EC 1.1.1.100). Catalysed by 3-oxoacyl-[acyl-carrier protein] reductase: PET44_24075, fabG (PET44_26835), PET44_28395, PET44_32800, fabG (PET44_08055), PET44_08165, PET44_08905.
- But-2-enoyl-[acyl-carrier protein] <=> Butyryl-[acp]. Butyryl-[acp] + NAD+ <=> But-2-enoyl-[acyl-carrier protein] + NADH + H+ (R04429, EC 1.3.1.9). Catalysed by enoyl-[acyl-carrier protein] reductase / trans-2-enoyl-CoA reductase (NAD+): fabV (PET44_24770).
- Butyryl-[acp] + Malonyl-[acyl-carrier protein] => 3-Oxohexanoyl-[acp]. Butyryl-[acp] + Malonyl-[acyl-carrier protein] <=> 3-Oxohexanoyl-[acp] + CO2 + Acyl-carrier protein (R04952, EC 2.3.1.179). Catalysed by 3-oxoacyl-[acyl-carrier-protein] synthase II: fabF, PET44_31915, PET44_35155.
- 3-Oxohexanoyl-[acp] <=> (3R)-3-Hydroxyhexanoyl-[acyl-carrier protein]. (3R)-3-Hydroxyhexanoyl-[acyl-carrier protein] + NADP+ <=> 3-Oxohexanoyl-[acp] + NADPH + H+ (R04953, EC 1.1.1.100). Catalysed by 3-oxoacyl-[acyl-carrier protein] reductase: PET44_24075, fabG, PET44_28395, PET44_32800, PET44_08165, PET44_08905.
- trans-Hex-2-enoyl-[acp] <=> Hexanoyl-[acp]. Hexanoyl-[acp] + NAD+ <=> trans-Hex-2-enoyl-[acp] + NADH + H+ (R04955, EC 1.3.1.9). Catalysed by enoyl-[acyl-carrier protein] reductase / trans-2-enoyl-CoA reductase (NAD+): fabV.
- Hexanoyl-[acp] + Malonyl-[acyl-carrier protein] => 3-Oxooctanoyl-[acp]. Hexanoyl-[acp] + Malonyl-[acyl-carrier protein] <=> 3-Oxooctanoyl-[acp] + CO2 + Acyl-carrier protein (R04957, EC 2.3.1.179). Catalysed by 3-oxoacyl-[acyl-carrier-protein] synthase II: fabF, PET44_31915, PET44_35155.
- 3-Oxooctanoyl-[acp] <=> (3R)-3-Hydroxyoctanoyl-[acyl-carrier protein]. (3R)-3-Hydroxyoctanoyl-[acyl-carrier protein] + NADP+ <=> 3-Oxooctanoyl-[acp] + NADPH + H+ (R04536, EC 1.1.1.100). Catalysed by 3-oxoacyl-[acyl-carrier protein] reductase: PET44_24075, fabG, PET44_28395, PET44_32800, PET44_08165, PET44_08905.
- trans-Oct-2-enoyl-[acp] <=> Octanoyl-[acp]. Octanoyl-[acp] + NAD+ <=> trans-Oct-2-enoyl-[acp] + NADH + H+ (R04958, EC 1.3.1.9). Catalysed by enoyl-[acyl-carrier protein] reductase / trans-2-enoyl-CoA reductase (NAD+): fabV.
- Octanoyl-[acp] + Malonyl-[acyl-carrier protein] => 3-Oxodecanoyl-[acp]. Octanoyl-[acp] + Malonyl-[acyl-carrier protein] <=> 3-Oxodecanoyl-[acp] + CO2 + Acyl-carrier protein (R04960, EC 2.3.1.179). Catalysed by 3-oxoacyl-[acyl-carrier-protein] synthase II: fabF, PET44_31915, PET44_35155.
- 3-Oxodecanoyl-[acp] <=> (3R)-3-Hydroxydecanoyl-[acyl-carrier protein]. (3R)-3-Hydroxydecanoyl-[acyl-carrier protein] + NADP+ <=> 3-Oxodecanoyl-[acp] + NADPH (R04534, EC 1.1.1.100). Catalysed by 3-oxoacyl-[acyl-carrier protein] reductase: PET44_24075, fabG, PET44_28395, PET44_32800, PET44_08165, PET44_08905.
- trans-Dec-2-enoyl-[acp] <=> Decanoyl-[acp]. Decanoyl-[acp] + NAD+ <=> trans-Dec-2-enoyl-[acp] + NADH + H+ (R04961, EC 1.3.1.9). Catalysed by enoyl-[acyl-carrier protein] reductase / trans-2-enoyl-CoA reductase (NAD+): fabV.
- Decanoyl-[acp] + Malonyl-[acyl-carrier protein] => 3-Oxododecanoyl-[acp]. Decanoyl-[acp] + Malonyl-[acyl-carrier protein] <=> 3-Oxododecanoyl-[acp] + CO2 + Acyl-carrier protein (R04963, EC 2.3.1.179). Catalysed by 3-oxoacyl-[acyl-carrier-protein] synthase II: fabF, PET44_31915, PET44_35155.
- 3-Oxododecanoyl-[acp] <=> (3R)-3-Hydroxydodecanoyl-[acyl-carrier protein]. (3R)-3-Hydroxydodecanoyl-[acyl-carrier protein] + NADP+ <=> 3-Oxododecanoyl-[acp] + NADPH + H+ (R04964, EC 1.1.1.100). Catalysed by 3-oxoacyl-[acyl-carrier protein] reductase: PET44_24075, fabG, PET44_28395, PET44_32800, PET44_08165, PET44_08905.
- trans-Dodec-2-enoyl-[acp] <=> Dodecanoyl-[acyl-carrier protein]. Dodecanoyl-[acyl-carrier protein] + NAD+ <=> trans-Dodec-2-enoyl-[acp] + NADH + H+ (R04724, EC 1.3.1.9). Catalysed by enoyl-[acyl-carrier protein] reductase / trans-2-enoyl-CoA reductase (NAD+): fabV.
- Dodecanoyl-[acyl-carrier protein] + Malonyl-[acyl-carrier protein] => 3-Oxotetradecanoyl-[acp]. Dodecanoyl-[acyl-carrier protein] + Malonyl-[acyl-carrier protein] <=> 3-Oxotetradecanoyl-[acp] + CO2 + Acyl-carrier protein (R04726, EC 2.3.1.179). Catalysed by 3-oxoacyl-[acyl-carrier-protein] synthase II: fabF, PET44_31915, PET44_35155.
- 3-Oxotetradecanoyl-[acp] <=> (3R)-3-Hydroxytetradecanoyl-[acyl-carrier protein]. (3R)-3-Hydroxytetradecanoyl-[acyl-carrier protein] + NADP+ <=> 3-Oxotetradecanoyl-[acp] + NADPH + H+ (R04566, EC 1.1.1.100). Catalysed by 3-oxoacyl-[acyl-carrier protein] reductase: PET44_24075, fabG, PET44_28395, PET44_32800, PET44_08165, PET44_08905.
- trans-Tetradec-2-enoyl-[acp] <=> Tetradecanoyl-[acp]. Tetradecanoyl-[acp] + NAD+ <=> trans-Tetradec-2-enoyl-[acp] + NADH + H+ (R04966, EC 1.3.1.9). Catalysed by enoyl-[acyl-carrier protein] reductase / trans-2-enoyl-CoA reductase (NAD+): fabV.
- Tetradecanoyl-[acp] + Malonyl-[acyl-carrier protein] => 3-Oxohexadecanoyl-[acp]. Tetradecanoyl-[acp] + Malonyl-[acyl-carrier protein] <=> 3-Oxohexadecanoyl-[acp] + CO2 + Acyl-carrier protein (R04968, EC 2.3.1.179). Catalysed by 3-oxoacyl-[acyl-carrier-protein] synthase II: fabF, PET44_31915, PET44_35155.
- 3-Oxohexadecanoyl-[acp] <=> (3R)-3-Hydroxypalmitoyl-[acyl-carrier protein]. (3R)-3-Hydroxypalmitoyl-[acyl-carrier protein] + NADP+ <=> 3-Oxohexadecanoyl-[acp] + NADPH + H+ (R04543, EC 1.1.1.100). Catalysed by 3-oxoacyl-[acyl-carrier protein] reductase: PET44_24075, fabG, PET44_28395, PET44_32800, PET44_08165, PET44_08905.
- trans-Hexadec-2-enoyl-[acp] <=> Hexadecanoyl-[acp]. Hexadecanoyl-[acp] + NAD+ <=> trans-Hexadec-2-enoyl-[acp] + NADH + H+ (R04969, EC 1.3.1.9). Catalysed by enoyl-[acyl-carrier protein] reductase / trans-2-enoyl-CoA reductase (NAD+): fabV.
- Hexadecanoic acid => Palmitoyl-CoA. ATP + Hexadecanoic acid + CoA <=> AMP + Palmitoyl-CoA + Diphosphate (R01280, EC 6.2.1.3). Catalysed by long-chain-fatty-acid---CoA ligase: PET44_11220, PET44_18885, PET44_26290, PET44_33415, PET44_03350, PET44_04575, PET44_07395, PET44_09535.
- Acyl-[acyl-carrier protein] + Malonyl-[acyl-carrier protein] => 3-Oxoacyl-[acyl-carrier protein]. Acyl-[acyl-carrier protein] + Malonyl-[acyl-carrier protein] <=> 3-Oxoacyl-[acyl-carrier protein] + CO2 + Acyl-carrier protein (R02768, EC 2.3.1.179). Catalysed by 3-oxoacyl-[acyl-carrier-protein] synthase II: fabF, PET44_31915, PET44_35155.
- 3-Oxoacyl-[acyl-carrier protein] <=> (3R)-3-Hydroxyacyl-[acyl-carrier protein]. (3R)-3-Hydroxyacyl-[acyl-carrier protein] + NADP+ <=> 3-Oxoacyl-[acyl-carrier protein] + NADPH + H+ (R02767, EC 1.1.1.100). Catalysed by 3-oxoacyl-[acyl-carrier protein] reductase: PET44_24075, fabG, PET44_28395, PET44_32800, PET44_08165, PET44_08905.
- trans-2,3-Dehydroacyl-[acyl-carrier protein] <=> Acyl-[acyl-carrier protein]. Acyl-[acyl-carrier protein] + NAD+ <=> trans-2,3-Dehydroacyl-[acyl-carrier protein] + NADH + H+ (R01403, EC 1.3.1.9). Catalysed by enoyl-[acyl-carrier protein] reductase / trans-2-enoyl-CoA reductase (NAD+): fabV.
- Hexadecanoyl-[acp] + Malonyl-[acyl-carrier protein] => 3-Oxostearoyl-[acp]. Hexadecanoyl-[acp] + Malonyl-[acyl-carrier protein] <=> 3-Oxostearoyl-[acp] + Acyl-carrier protein + CO2 (R07762, EC 2.3.1.179). Catalysed by 3-oxoacyl-[acyl-carrier-protein] synthase II: fabF, PET44_31915, PET44_35155.
- 3-Oxostearoyl-[acp] <=> (3R)-3-Hydroxyoctadecanoyl-[acyl-carrier protein]. 3-Oxostearoyl-[acp] + NADPH + H+ <=> (3R)-3-Hydroxyoctadecanoyl-[acyl-carrier protein] + NADP+ (R07763, EC 1.1.1.100). Catalysed by 3-oxoacyl-[acyl-carrier protein] reductase: PET44_24075, fabG, PET44_28395, PET44_32800, PET44_08165, PET44_08905.
- Octadecanoyl-[acyl-carrier protein] => Oleoyl-[acyl-carrier protein]. Octadecanoyl-[acyl-carrier protein] + 2 Reduced ferredoxin + Oxygen + 2 H+ <=> Oleoyl-[acyl-carrier protein] + 2 Oxidized ferredoxin + 2 H2O (R03370, EC 1.14.19.2). Catalysed by acyl-[acyl-carrier protein] desaturase: PET44_26470.
- Hexadecanoyl-[acp] => Hexadecenoyl-[acyl-carrier protein]. Hexadecanoyl-[acp] + 2 Reduced ferredoxin + Oxygen + 2 H+ <=> Hexadecenoyl-[acyl-carrier protein] + 2 Oxidized ferredoxin + 2 H2O (R08161, EC 1.14.19.2). Catalysed by acyl-[acyl-carrier protein] desaturase: PET44_26470.
- Long-chain fatty acid => Long-chain acyl-CoA. ATP + Long-chain fatty acid + CoA <=> AMP + Diphosphate + Long-chain acyl-CoA (R00390, EC 6.2.1.3). Catalysed by long-chain-fatty-acid---CoA ligase: PET44_11220, PET44_18885, PET44_26290, PET44_33415, PET44_03350, PET44_04575, PET44_07395, PET44_09535.

Other genes on the map
- PET44_10760: acyl carrier protein [K02078]
- PET44_01215: acyl carrier protein [K02078]
- PET44_05315: acyl carrier protein [K02078]

This pathway is Fatty acid biosynthesis - Streptomyces goshikiensis.
KEGG pathway sgk00061
Class: Metabolism > Lipid metabolism

Modules complete in this genome
- beta-Oxidation, acyl-CoA synthesis (M00086)
